Pentose phosphate pathway in Mycobacteroides chelonae

Class: Carbohydrate degradation. Proteins placed by automatic annotation (unreviewed entries).

Sub-pathway: D-glyceraldehyde 3-phosphate and beta-D-fructose 6-phosphate from D-ribose 5-phosphate and D-xylulose 5-phosphate (non-oxidative stage)
Step 2 of 3: transaldolase (EC 2.2.1.2). Genes: tal (BKG84_21925, A0A1S1M1C9)
  D-sedoheptulose 7-phosphate + D-glyceraldehyde 3-phosphate = D-erythrose 4-phosphate + beta-D-fructose 6-phosphate [RHEA:17053]

Sub-pathway: D-ribulose 5-phosphate from D-glucose 6-phosphate (oxidative stage)
Step 1 of 3: glucose-6-phosphate dehydrogenase (NADP(+)) (EC 1.1.1.49); glucose-6-phosphate dehydrogenase [NAD(P)(+)] (EC 1.1.1.363). Genes: zwf (BKG84_21930, A0A1S1LX97)
  D-glucose 6-phosphate + NADP(+) = 6-phospho-D-glucono-1,5-lactone + NADPH + H(+) [RHEA:15841]
Step 2 of 3: 6-phosphogluconolactonase (EC 3.1.1.31). Genes: pgl (BKG84_21940, A0A1S1M0S5)
  6-phospho-D-glucono-1,5-lactone + H2O = 6-phospho-D-gluconate + H(+) [RHEA:12556]
Step 3 of 3: phosphogluconate dehydrogenase (NADP(+)-dependent, decarboxylating) (EC 1.1.1.44). Genes: BKG84_20110 (A0A1S1K5S7)
  6-phospho-D-gluconate + NADP(+) = D-ribulose 5-phosphate + CO2 + NADPH [RHEA:10116]
